XMP biosynthesis via de novo pathway in Companilactobacillus nantensis DSM 16982

Class: Purine metabolism. Proteins placed by automatic annotation (unreviewed entries).

Sub-pathway: XMP from IMP
Step 1 of 1: IMP dehydrogenase (EC 1.1.1.205). Genes: guaB (FD31_GL002032, A0A0R1W9C0)
  IMP + NAD(+) + H2O = XMP + NADH + H(+) [RHEA:11708]
